Molybdopterin biosynthesis in Paracoccus liaowanqingii

Class: Cofactor biosynthesis. Proteins placed by automatic annotation (unreviewed entries).

Member: molybdopterin synthase (EC 2.8.1.12). Genes: E4L95_14230 (A0A4Z1BTP4)
  2 [molybdopterin-synthase sulfur-carrier protein]-C-terminal-Gly-aminoethanethioate + cyclic pyranopterin phosphate + H2O = molybdopterin + 2 [molybdopterin-synthase sulfur-carrier protein]-C-terminal Gly-Gly + 2 H(+) [RHEA:26333]
Member: molybdopterin molybdotransferase (EC 2.10.1.1). Genes: E4L95_18095 (A0A4Z1BHU5)
  adenylyl-molybdopterin + molybdate = Mo-molybdopterin + AMP + H(+) [RHEA:35047]
Member: GTP 3',8-cyclase (EC 4.1.99.22). Genes: moaA (E4L95_16365, A0A4Z1CKM7)
  GTP + AH2 + S-adenosyl-L-methionine = (8S)-3',8-cyclo-7,8-dihydroguanosine 5'-triphosphate + 5'-deoxyadenosine + L-methionine + A + H(+) [RHEA:49576]
Member: cyclic pyranopterin monophosphate synthase (EC 4.6.1.17). Genes: moaC (E4L95_18100, A0A4Z1BWK8)
  (8S)-3',8-cyclo-7,8-dihydroguanosine 5'-triphosphate = cyclic pyranopterin phosphate + diphosphate [RHEA:49580]
